One subsystem of AGORA2 Ruminococcus gnavus ATCC 29149, a genome-scale metabolic model of Ruminococcus gnavus ATCC 29149, version 2.01: 170 reactions and 122 genes.

- ATP + H2O -> ADP + H+ + phosphate in the cytosol. Demand for ATP, Cytosolic, no gene assigned.
- -> DNA replication in the cytosol. DNA replication, encoded by (411470.6.peg.1113 and 411470.6.peg.1118 and 411470.6.peg.115 and 411470.6.peg.1778 and 411470.6.peg.1969 and 411470.6.peg.2559 and 411470.6.peg.301) or (411470.6.peg.1177 and 411470.6.peg.2678 and 411470.6.peg.361 and 411470.6.peg.648) or 411470.6.peg.1204 or 411470.6.peg.1242 or 411470.6.peg.1370 or (411470.6.peg.14 and 411470.6.peg.3302 and 411470.6.peg.3331 and 411470.6.peg.740 and 411470.6.peg.741 and 411470.6.peg.744 and 411470.6.peg.745) or (411470.6.peg.162 and 411470.6.peg.263 and 411470.6.peg.2665 and 411470.6.peg.269 and 411470.6.peg.270 and 411470.6.peg.634) or (411470.6.peg.2509 and 411470.6.peg.54) or 411470.6.peg.3033 or 411470.6.peg.3117 or 411470.6.peg.3262 or (411470.6.peg.3301 and 411470.6.peg.3371) or 411470.6.peg.511 or 411470.6.peg.61.
- -> Protein biosynthesis in the cytosol. Protein biosynthesis, encoded by 411470.6.peg.1112 and 411470.6.peg.1114 and 411470.6.peg.1117 and 411470.6.peg.1355 and 411470.6.peg.1359 and 411470.6.peg.1360 and 411470.6.peg.1361 and 411470.6.peg.1380 and 411470.6.peg.1382 and 411470.6.peg.1383 and 411470.6.peg.1491 and 411470.6.peg.1492 and 411470.6.peg.1689 and 411470.6.peg.1691 and 411470.6.peg.1803 and 411470.6.peg.1842 and 411470.6.peg.1843 and 411470.6.peg.1854 and 411470.6.peg.2173 and 411470.6.peg.229 and 411470.6.peg.2291 and 411470.6.peg.230 and 411470.6.peg.2317 and 411470.6.peg.2319 and 411470.6.peg.2320 and 411470.6.peg.2321 and 411470.6.peg.2322 and 411470.6.peg.2327 and 411470.6.peg.2328 and 411470.6.peg.2329 and 411470.6.peg.2330 and 411470.6.peg.2331 and 411470.6.peg.2332 and 411470.6.peg.2333 and 411470.6.peg.2334 and 411470.6.peg.2335 and 411470.6.peg.2336 and 411470.6.peg.2337 and 411470.6.peg.2338 and 411470.6.peg.2339 and 411470.6.peg.2340 and 411470.6.peg.2341 and 411470.6.peg.2342 and 411470.6.peg.2343 and 411470.6.peg.2344 and 411470.6.peg.2345 and 411470.6.peg.2346 and 411470.6.peg.2347 and 411470.6.peg.2446 and 411470.6.peg.2513 and 411470.6.peg.2652 and 411470.6.peg.2659 and 411470.6.peg.2671 and 411470.6.peg.2789 and 411470.6.peg.2843 and 411470.6.peg.2906 and 411470.6.peg.2907 and 411470.6.peg.2950 and 411470.6.peg.2951 and 411470.6.peg.3031 and 411470.6.peg.316 and 411470.6.peg.3294 and 411470.6.peg.3298 and 411470.6.peg.3320 and 411470.6.peg.516 and 411470.6.peg.517 and 411470.6.peg.533 and 411470.6.peg.559 and 411470.6.peg.673 and 411470.6.peg.674 and 411470.6.peg.747 and 411470.6.peg.759 and 411470.6.peg.934 and 411470.6.peg.973 and 411470.6.peg.977.
- -> RNA transcription in the cytosol. RNA transcription, encoded by (411470.6.peg.1362 and 411470.6.peg.1363 and 411470.6.peg.2318 and 411470.6.peg.2409 and 411470.6.peg.2510 and 411470.6.peg.2662 and 411470.6.peg.3113 and 411470.6.peg.3304 and 411470.6.peg.748 and 411470.6.peg.974) or (411470.6.peg.1362 and 411470.6.peg.1363 and 411470.6.peg.2318 and 411470.6.peg.2409 and 411470.6.peg.2510 and 411470.6.peg.2662 and 411470.6.peg.3304 and 411470.6.peg.510 and 411470.6.peg.748 and 411470.6.peg.974).
Boundary reactions, cytosol, leaves the system: Hydroquinone; Sodium; Biotin; 5-Deoxyadenosine; KDO(2)-lipid IV(A) with laurate; teichuronic acid (GlcA + GalNac, 45 repeating unit).
Boundary reactions, cytosol, both ways: 4,5-dihydroxy-2,3-pentanedione; Produced biomass; Peptidoglycan polymer (n-1 subunits); 5,6-Dimethylbenzimidazole; Sulfur.
Boundary reactions, extracellular space, both ways: 3-Dehydrochenodeoxycholate; 3-Dehydrocholate; 7-Aminoclonazepam; 7-Dehydrochenodeoxycholate; 3alpha,12alpha-Dihydroxy-7-oxo-5beta-cholanate; chenodeoxycholate; lithocholate; Ursodiol; L-cystine; protein-linked serine or threonine residue (O-glycosylation site); T antigen (core 1); Tn antigen; Acetate; Acetaldehyde; N-acetyl-D-galactosamine; N-acetyl-D-glucosamine; N-acetylneuraminate; Adenosylcobalamin; L-alanine; L-alanyl-L-aspartate; L-alanyl-L-glutamine; L-alanyl-L-glutamate; L-alanylglycine; L-alanyl-L-histidine; L-alanyl-L-leucine; L-alanyl-L-threonine; 7-Amino Nitrozepam; L-arabinose; Arbutin; Biotin; calcium(2+); Cadmium; L-cysteinylglycine; Chloramphenicol; Cholate; Chloride; Carbon dioxide; Co2+; Core 2; Core 3; Core 4; Core 5; Core 6; Core 7; Core 8; chromate; Cu2+; L-cysteine; Clonazepam; deoxycholic acid; Dextrin; Gemcitabine; 2,2-Difluorodeoxyuridine; glycochenodeoxycholate; 2-deoxy-D-ribose; disialyl-T antigen; Ethanol; F1alpha; Fe2+; Fe3+; Ferrichrome; Folate; Formate; D-Fructose; Fumarate; D-Galactose; glycocholate; D-glucose; L-glutamate; Glycine; Glycyl-L-asparagine; Glycyl-L-aspartate; glycine betaine; Glycerol 3-phosphate; Gly-Cys; Glycyl-L-glutamine; Glycyl-L-glutamate; Glycylleucine; Glycyl-L-methionine; Glycylphenylalanine; Glycylproline; Glycyl-L-tyrosine; GlcNAc-alpha-1,4-Core 1; GlcNAc-alpha-1,4-Core 2; Oxidized glutathione; Reduced glutathione; proton; Hydrogen; Water; Hg2+; L-histidine; Hypoxanthine; Isochenodeoxycholate; L-isoleucine; Isocholate; potassium; D-lactate; L-lactate; Lactulose; L-leucine; Maltose; Maltohexaose; maltotriose; D-Mannose; mannotriose (beta-1,4); Melibiose; D-Methionine; L-methionine; L-methionyl-L-alanine; L-Methionine Sulfoxide; magnesium; Mn2+; Menaquinone 8; Sodium; Nicotinate; Nitrosochloramphenicol; Ammonium; NMN; Nitrite; Nitrazepam, Benzalin, Neozepam; O2; Lead; L-phenylalanine; hydrogenphosphate; (R)-Pantothenate; Propionate; Diphosphate; L-proline; Putrescine; Pyridoxamine; Pyridoxal; Pyridoxine; Raffinose; Reduced riboflavin; D-ribose; Riboflavin; sialyl-T antigen; sialyl-Tn antigen; Salicin; L-serine; sulfate; Spermidine; Stachyose; Succinate; Sucrose; Taurine; taurocholate; taurochenodeoxycholate; Thiamin; Ursocholate.
Boundary reactions, extracellular space, both ways: uracil; L-valine; Xanthine; aldehydo-D-xylose; Zinc.

Genes: 411470.6.peg.1113, 411470.6.peg.1118, 411470.6.peg.115, 411470.6.peg.1778, 411470.6.peg.1969, 411470.6.peg.2559, 411470.6.peg.301, 411470.6.peg.1177, 411470.6.peg.2678, 411470.6.peg.361, 411470.6.peg.648, 411470.6.peg.1204, 411470.6.peg.1242, 411470.6.peg.1370, 411470.6.peg.14, 411470.6.peg.3302, 411470.6.peg.3331, 411470.6.peg.740, 411470.6.peg.741, 411470.6.peg.744, 411470.6.peg.745, 411470.6.peg.162, 411470.6.peg.263, 411470.6.peg.2665, 411470.6.peg.269, 411470.6.peg.270, 411470.6.peg.634, 411470.6.peg.2509, 411470.6.peg.54, 411470.6.peg.3033, 411470.6.peg.3117, 411470.6.peg.3262, 411470.6.peg.3301, 411470.6.peg.3371, 411470.6.peg.511, 411470.6.peg.61, 411470.6.peg.1112, 411470.6.peg.1114, 411470.6.peg.1117, 411470.6.peg.1355, 411470.6.peg.1359, 411470.6.peg.1360, 411470.6.peg.1361, 411470.6.peg.1380, 411470.6.peg.1382, 411470.6.peg.1383, 411470.6.peg.1491, 411470.6.peg.1492, 411470.6.peg.1689, 411470.6.peg.1691, 411470.6.peg.1803, 411470.6.peg.1842, 411470.6.peg.1843, 411470.6.peg.1854, 411470.6.peg.2173, 411470.6.peg.229, 411470.6.peg.2291, 411470.6.peg.230, 411470.6.peg.2317, 411470.6.peg.2319, 411470.6.peg.2320, 411470.6.peg.2321, 411470.6.peg.2322, 411470.6.peg.2327, 411470.6.peg.2328, 411470.6.peg.2329, 411470.6.peg.2330, 411470.6.peg.2331, 411470.6.peg.2332, 411470.6.peg.2333, 411470.6.peg.2334, 411470.6.peg.2335, 411470.6.peg.2336, 411470.6.peg.2337, 411470.6.peg.2338, 411470.6.peg.2339, 411470.6.peg.2340, 411470.6.peg.2341, 411470.6.peg.2342, 411470.6.peg.2343, 411470.6.peg.2344, 411470.6.peg.2345, 411470.6.peg.2346, 411470.6.peg.2347, 411470.6.peg.2446, 411470.6.peg.2513, 411470.6.peg.2652, 411470.6.peg.2659, 411470.6.peg.2671, 411470.6.peg.2789, 411470.6.peg.2843, 411470.6.peg.2906, 411470.6.peg.2907, 411470.6.peg.2950, 411470.6.peg.2951, 411470.6.peg.3031, 411470.6.peg.316, 411470.6.peg.3294, 411470.6.peg.3298, 411470.6.peg.3320, 411470.6.peg.516, 411470.6.peg.517, 411470.6.peg.533, 411470.6.peg.559, 411470.6.peg.673, 411470.6.peg.674, 411470.6.peg.747, 411470.6.peg.759, 411470.6.peg.934, 411470.6.peg.973, 411470.6.peg.977, 411470.6.peg.1362, 411470.6.peg.1363, 411470.6.peg.2318, 411470.6.peg.2409, 411470.6.peg.2510, 411470.6.peg.2662, 411470.6.peg.3113, 411470.6.peg.3304, 411470.6.peg.748, 411470.6.peg.974, 411470.6.peg.510

Subsystem: Exchange/demand reaction